Activation of BH3-only proteins

Organism: Bos taurus
Source: Reactome R-BTA-114452; GO: positive regulation of protein localization to mitochondrion (GO:1903749)

Inferred computationally, by protein orthology, from the curated human pathway; names of forms and residue numbers follow that pathway's proteins.

Part of: Intrinsic Pathway for Apoptosis
Contains the pathways:
- Activation of BAD and translocation to mitochondria
- Activation of BIM and translocation to mitochondria
- Activation of NOXA and translocation to mitochondria
- Activation of BMF and translocation to mitochondria

References, PMID: 14634621, 12209154

Members (sub-pathways included) (18): A0A3Q1NJ55, BAD, BCL2, BID, BMF, DYNLL1, DYNLL2, MAPK8, PMAIP1, PPP3CC, PPP3R1, SFN, YWHAB, YWHAE, YWHAG, YWHAH, YWHAQ, YWHAZ